Organism: Acer truncatum
Source: MapMan bin assignment (PLAZA 5.0)

Dehydrogenase (1):
Atru.chr8.783

Delta-1-pyrroline-5-carboxylate dehydrogenase (1):
Atru.chr9.2306

MapMan bin: Amino acid metabolism > degradation > proline
Identifier: 4.2.3
Parent bin: Amino acid metabolism > degradation
Child terms with annotated genes: Amino acid metabolism > degradation > proline > proline dehydrogenase (1); Amino acid metabolism > degradation > proline > delta-1-pyrroline-5-carboxylate dehydrogenase (1)
